Hydrolases: acting on carbon-sulfur bonds (EC 3.13) in the metabolic network bigg_iAF692 of Methanosarcina barkeri MS

- Adenosylhomocysteinase (AHCi): S-adenosyl-L-homocysteine + H2O <=> adenosine + L-homocysteine [cytoplasm]. Genes: Mbar_A3251. EC 3.13.2.1
